A KEGG organism pathway
Organism: Agrobacterium larrymoorei (Prokaryotes > Bacteria > Alphaproteobacteria > Agrobacterium)
The steps and any description are KEGG's general ones. This genome's genes are matched to them by orthology.

Reaction sequence 1:
Step 1: Nitrate <=> Nitrite. Nitrite + Acceptor + H2O <=> Nitrate + Reduced acceptor (R00798, EC 1.7.99.-). Catalysed by assimilatory nitrate reductase catalytic subunit: CFBP5473_18935.
Step 2: Nitrite => Ammonia. Ammonia + 3 NAD+ + 2 H2O <=> Nitrite + 3 NADH + 3 H+ (R00787, EC 1.7.1.4). Catalysed by nitrite reductase [NAD(P)H] small subunit: nirD (CFBP5473_18930); nitrite reductase [NAD(P)H] large subunit: CFBP5473_18925. Alternatively: Ammonia + 3 NADP+ + 2 H2O <=> Nitrite + 3 NADPH + 3 H+ (R00789, EC 1.7.1.4). Catalysed by nitrite reductase [NAD(P)H] small subunit: nirD; nitrite reductase [NAD(P)H] large subunit: CFBP5473_18925.

Further reactions:
- Ammonia => L-Glutamine. ATP + L-Glutamate + Ammonia <=> ADP + Orthophosphate + L-Glutamine (R00253, EC 6.3.1.2). Catalysed by glutamine synthetase: glnA (CFBP5473_07500), CFBP5473_00140, CFBP5473_04285, CFBP5473_12645, CFBP5473_05290.
- L-Glutamate <=> Ammonia. L-Glutamate + NAD+ + H2O <=> 2-Oxoglutarate + Ammonia + NADH + H+ (R00243, EC 1.4.1.2). Catalysed by glutamate dehydrogenase: CFBP5473_01525.
- L-Glutamate <=> Ammonia. L-Glutamate + NADP+ + H2O <=> 2-Oxoglutarate + Ammonia + NADPH + H+ (R00248, EC 1.4.1.13). Catalysed by glutamate synthase (NADPH) large chain: gltB (CFBP5473_03175); glutamate synthase (NADPH) small chain: CFBP5473_03160.
- L-Glutamine => L-Glutamate. 2 L-Glutamate + NADP+ <=> L-Glutamine + 2-Oxoglutarate + NADPH + H+ (R00114, EC 1.4.1.13). Catalysed by glutamate synthase (NADPH) large chain: gltB; glutamate synthase (NADPH) small chain: CFBP5473_03160.
- CO2 => HCO3-. HCO3- + H+ <=> CO2 + H2O (R10092, EC 4.2.1.1). Catalysed by carbonic anhydrase: CFBP5473_18990.
- 2-Nitropropane => Nitrite. Ethylnitronate + Oxygen + Reduced FMN <=> Acetaldehyde + Nitrite + FMN + H2O (R00025, EC 1.13.12.16). Catalysed by nitronate monooxygenase: CFBP5473_13760.

Other genes on the map:
- CFBP5473_18910: nitrate ABC transporter substrate-binding protein [K15576]
- ntrB (CFBP5473_18915): nitrate ABC transporter, permease protein [K15577]
- CFBP5473_18920: ABC transporter ATP-binding protein [K15578; EC 7.3.2.4]

Name of this pathway: Nitrogen metabolism - Agrobacterium larrymoorei
KEGG pathway alf00910
Class: Metabolism > Energy metabolism

The biological process of the nitrogen cycle is a complex interplay among different microorganisms catalyzing different reactions, where nitrogen is found in various oxidation states ranging from +5 in nitrate to -3 in ammonia. The core nitrogen cycle involves four reduction pathways and two oxidation pathways. Nitrogen fixation is the process of reducing atmospheric molecular nitrogen to ammonia, a biologically useful reduced form incorporated into amino acids and other vital compounds. The ability of fixing atmospheric nitrogen by the nitrogenase enzyme complex is present in restricted prokaryotes (diazotrophs). The other reduction pathways are assimilatory nitrate reduction and dissimilatory nitrate reduction both for conversion to ammonia, and denitrification. Denitrification is a respiration in which nitrate or nitrite is reduced as a terminal electron acceptor under low oxygen or anoxic conditions, producing gaseous nitrogen compounds (N2, NO and N2O) to the atmosphere. The two oxidation pathways are nitrification and anaerobic ammonium oxidation (anammox). Nitrification is the oxidation of ammonia (NH3) with oxygen into nitrite followed by the oxidation of nitrite into nitrate. The first step is performed by ammonia-oxidizing microorganisms (e.g., Nitrosomonas and Nitrosococcus) and the second step by nitrite-oxidizing microorganisms (e.g., Nitrobacter). Anammox is a biochemical process of oxidizing ammonium (NH4+) into dinitrogen gas (N2) using nitrite as an electron acceptor. It occurs in the anammoxosome, a membrane bound compartment inside the cytoplasm, of anammox bacteria (e.g., Planctomycetes).

Modules complete in this genome:
- Assimilatory nitrate reduction, nitrate => ammonia (M00531)
